A KEGG organism pathway
Organism: Streptococcus orisratti subsp. futianensis FT1-55
Projected from a reference pathway through KEGG orthologs, so not all of it need apply to this organism.
Only part of this genome's gene assignments is listed here.

## Reactions
N-Acetyl-alpha-D-glucosamine 1-phosphate => UDP-N-acetyl-alpha-D-glucosamine. UTP + N-Acetyl-alpha-D-glucosamine 1-phosphate <=> Diphosphate + UDP-N-acetyl-alpha-D-glucosamine (R00416, EC 2.7.7.23). Catalysed by bifunctional UDP-N-acetylglucosamine pyrophosphorylase / glucosamine-1-phosphate N-acetyltransferase: glmU (ACOX92_00185).

This pathway is O-Antigen nucleotide sugar biosynthesis - Streptococcus orisratti subsp. futianensis FT1-55.
KEGG pathway sori00541
Class: Metabolism > Glycan biosynthesis and metabolism
